Adenosylcobalamin biosynthesis in Halobellus salinus

Class: Cofactor biosynthesis. Proteins placed by automatic annotation (unreviewed entries).

Sub-pathway: cob(II)yrinate a,c-diamide from sirohydrochlorin (anaerobic route)
Step 10 of 10: cobyrinate a,c-diamide synthase (glutamine-hydrolyzing) (EC 6.3.5.11). Genes: cbiA (GCM10008995_22760, A0A830ECM1)
  cob(II)yrinate + 2 L-glutamine + 2 ATP + 2 H2O = cob(II)yrinate a,c diamide + 2 L-glutamate + 2 ADP + 2 phosphate + 2 H(+) [RHEA:26289]

Sub-pathway: adenosylcobalamin from cob(II)yrinate a,c-diamide
Step 7 of 7: adenosylcobinamide-GDP ribazoletransferase (EC 2.7.8.26). Genes: cobS (GCM10008995_21960, A0A830ECE7)
  alpha-ribazole + adenosylcob(III)inamide-GDP = adenosylcob(III)alamin + GMP + H(+) [RHEA:16049]
  alpha-ribazole 5'-phosphate + adenosylcob(III)inamide-GDP = adenosylcob(III)alamin 5'-phosphate + GMP + H(+) [RHEA:23560]

Not placed at a step:
Other members. Genes: cobQ (GCM10008995_06890, A0A830EDI5), cobD (GCM10008995_21950, A0A830EPP0)
